# Ascorbate and aldarate metabolism - Semicossyphus pulcher (California sheephead)
KEGG pathway spul00053
Organism: Semicossyphus pulcher (California sheephead) (Eukaryotes > Animals > Fishes > other Teleostei)
Projected from a reference pathway through KEGG orthologs, so not all of it need apply to this organism.
Class: Metabolism > Carbohydrate metabolism

Ascorbate biosynthesis, animals, glucose-1P => ascorbate (module M00129, partly present)
(1) D-Glucose 1-phosphate => UDP-glucose. UTP + D-Glucose 1-phosphate <=> Diphosphate + UDP-glucose (R00289, EC 2.7.7.9). Catalysed by UTP--glucose-1-phosphate uridylyltransferase: ugp2b (138588258), 138595389.
(2) UDP-glucose => UDP-glucuronate. UDP-glucose + H2O + 2 NAD+ <=> UDP-glucuronate + 2 NADH + 2 H+ (R00286, EC 1.1.1.22). Catalysed by UDPglucose 6-dehydrogenase: ugdh (138594859).
(3) UDP-glucuronate <=> beta-D-Glucuronoside. UDP-glucuronate + ROH <=> UDP + beta-D-Glucuronoside (R01383, EC 2.4.1.17). Catalysed by glucuronosyltransferase: 138592120, 138596194, 138596537, 138596579, 138612453.
(4) beta-D-Glucuronoside => D-Glucuronate. H2O + beta-D-Glucuronoside <=> D-Glucuronate + Alcohol (R01478, EC 3.2.1.31). Catalysed by beta-glucuronidase: gusb (138605075); klotho: kl (138602655).
(5) D-Glucuronate <=> L-Gulonate. L-Gulonate + NADP+ <=> D-Glucuronate + NADPH + H+ (R01481, EC 1.1.1.2). Catalysed by alcohol dehydrogenase (NADP+): akr1a1b (138607073), akr1a1a (138610269).
(6) L-Gulonate <=> L-Gulono-1,4-lactone. L-Gulono-1,4-lactone + H2O <=> L-Gulonate (R02933, EC 3.1.1.17). Catalysed by gluconolactonase: rgn (138603331).
(7) L-Gulono-1,4-lactone => Ascorbate. Reaction R03184 then R00647 or R10053. No gene is listed for this step.

UDP-GlcA biosynthesis, myo-inositol => GlcA => UDP-GlcA (module M00994, partly present)
(1) myo-Inositol => D-Glucuronate. myo-Inositol + Oxygen <=> D-Glucuronate + H2O (R01184, EC 1.13.99.1). Catalysed by inositol oxygenase: miox (138613427).
(2) D-Glucuronate <=> D-Glucuronate 1-phosphate. ATP + D-Glucuronate <=> ADP + D-Glucuronate 1-phosphate (R01476, EC 2.7.1.43). Catalysed by glucuronokinase: gkup (138604674).
(3) D-Glucuronate 1-phosphate => UDP-glucuronate. Reaction R01381. No gene is listed for this step.

Further reactions
- L-Galactose => L-Galactono-1,4-lactone. L-Galactose + NAD+ <=> L-Galactono-1,4-lactone + NADH + H+ (R07675, EC 1.1.1.122). Catalysed by D-threo-aldose 1-dehydrogenase: hsd17b14 (138604255).
- UDP-glucuronate => D-Glucuronate. UDP-glucuronate + H2O <=> UDP + D-Glucuronate (R08615, EC 2.4.1.17). Catalysed by glucuronosyltransferase: 138592120, 138596194, 138596537, 138596579, 138612453.
- D-Glucuronolactone <=> D-Glucarate. D-Glucuronolactone + NAD+ + 2 H2O <=> D-Glucarate + NADH + H+ (R02957, EC 1.2.1.3). Catalysed by aldehyde dehydrogenase (NAD+): 138583794, aldh3a2b (138597647), aldh16a1 (138602739), 138604588, 138604592; aldehyde dehydrogenase family 9 member A1: aldh9a1a.1 (138607339), aldh9a1b (138611469); aldehyde dehydrogenase family 7 member A1: aldh7a1 (138607379).
- 2,5-Dioxopentanoate <=> 2-Oxoglutarate. 2,5-Dioxopentanoate + NADP+ + H2O <=> 2-Oxoglutarate + NADPH + H+ (R00264, EC 1.2.1.3). Catalysed by aldehyde dehydrogenase (NAD+): 138583794, aldh3a2b, aldh16a1, 138604588, 138604592.
